A KEGG organism pathway
Organism: Vibrio cholerae O1 O395 (Prokaryotes > Bacteria > other Gammaproteobacteria > Vibrio)
Derived from the reference map by orthology, which does not show that the pathway is active here.

## Reaction sequence 1
1) Chorismate <=> Isochorismate (R01717, EC 5.4.4.2). Catalysed by isochorismate synthase: vibC (VC0395_A0302); menaquinone-specific isochorismate synthase: menF (VC0395_A1562).
2) Isochorismate => 2-Succinyl-5-enolpyruvyl-6-hydroxy-3-cyclohexene-1-carboxylate. Isochorismate + 2-Oxoglutarate <=> 2-Succinyl-5-enolpyruvyl-6-hydroxy-3-cyclohexene-1-carboxylate + CO2 (R08165, EC 2.2.1.9). Catalysed by 2-succinyl-5-enolpyruvyl-6-hydroxy-3-cyclohexene-1-carboxylate synthase: menD (VC0395_A1561).
3) 2-Succinyl-5-enolpyruvyl-6-hydroxy-3-cyclohexene-1-carboxylate => (1R,6R)-6-Hydroxy-2-succinylcyclohexa-2,4-diene-1-carboxylate. 2-Succinyl-5-enolpyruvyl-6-hydroxy-3-cyclohexene-1-carboxylate <=> (1R,6R)-6-Hydroxy-2-succinylcyclohexa-2,4-diene-1-carboxylate + Pyruvate (R08166, EC 4.2.99.20). Catalysed by 2-succinyl-6-hydroxy-2,4-cyclohexadiene-1-carboxylate synthase: VC0395_A1560.
4) (1R,6R)-6-Hydroxy-2-succinylcyclohexa-2,4-diene-1-carboxylate => 2-Succinylbenzoate. 2-Succinylbenzoate + H2O <=> (1R,6R)-6-Hydroxy-2-succinylcyclohexa-2,4-diene-1-carboxylate (R04031, EC 4.2.1.113). Catalysed by o-succinylbenzoate synthase: menC (VC0395_A1558).
5) 2-Succinylbenzoate => 2-Succinylbenzoyl-CoA. ATP + 2-Succinylbenzoate + CoA <=> AMP + Diphosphate + 2-Succinylbenzoyl-CoA (R04030, EC 6.2.1.26). Catalysed by o-succinylbenzoate---CoA ligase: menE (VC0395_A1557).
6) 2-Succinylbenzoyl-CoA <=> 1,4-Dihydroxy-2-naphthoyl-CoA. 2-Succinylbenzoyl-CoA <=> 1,4-Dihydroxy-2-naphthoyl-CoA + H2O (R07263, EC 4.1.3.36). Catalysed by naphthoate synthase: menB (VC0395_A1559).
7) 1,4-Dihydroxy-2-naphthoyl-CoA => 1,4-Dihydroxy-2-naphthoate. 1,4-Dihydroxy-2-naphthoyl-CoA + H2O <=> 1,4-Dihydroxy-2-naphthoate + CoA (R07262, EC 3.1.2.28). Catalysed by 1,4-dihydroxy-2-naphthoyl-CoA hydrolase: VC0395_0523.
8) 1,4-Dihydroxy-2-naphthoate + all-trans-Polyprenyl diphosphate => Demethylmenaquinol. all-trans-Polyprenyl diphosphate + 1,4-Dihydroxy-2-naphthoate <=> Demethylmenaquinol + Diphosphate + CO2 (R10757, EC 2.5.1.74). Catalysed by 1,4-dihydroxy-2-naphthoate polyprenyltransferase: menA (VC0395_A2246).
9) Demethylmenaquinol => Menaquinol. Demethylmenaquinol + S-Adenosyl-L-methionine <=> Menaquinol + S-Adenosyl-L-homocysteine (R09736, EC 2.1.1.163). Catalysed by demethylmenaquinone methyltransferase / 2-methoxy-6-polyprenyl-1,4-benzoquinol methylase: ubiE (VC0395_A2432).

## Reaction sequence 2
1) Chorismate <=> 4-Hydroxybenzoate. 4-Hydroxybenzoate + Pyruvate <=> Chorismate (R01302, EC 4.1.3.40). Catalysed by chorismate lyase: ubiC (VC0395_A2420).
2) 4-Hydroxybenzoate + all-trans-Polyprenyl diphosphate => 4-Hydroxy-3-polyprenylbenzoate. all-trans-Polyprenyl diphosphate + 4-Hydroxybenzoate <=> 4-Hydroxy-3-polyprenylbenzoate + Diphosphate (R05000, EC 2.5.1.39). Catalysed by 4-hydroxybenzoate polyprenyltransferase: ubiA (VC0395_A2421).
3) 4-Hydroxy-3-polyprenylbenzoate => 2-Polyprenylphenol. 2-Polyprenylphenol + CO2 <=> 4-Hydroxy-3-polyprenylbenzoate (R04985, EC 4.1.1.98). Catalysed by 4-hydroxy-3-polyprenylbenzoate decarboxylase: VC0395_A2702; flavin prenyltransferase: ubiX (VC0395_A2120).
4) 2-Polyprenylphenol => 2-Polyprenyl-6-hydroxyphenol. 2-Polyprenylphenol + NADPH + H+ + Oxygen <=> 2-Polyprenyl-6-hydroxyphenol + NADP+ + H2O (R08768, EC 1.14.13.240). Catalysed by 2-polyprenylphenol 6-hydroxylase: visC (VC0395_A2051).
5) 2-Polyprenyl-6-hydroxyphenol => 2-Polyprenyl-6-methoxyphenol. 2-Polyprenyl-6-hydroxyphenol + S-Adenosyl-L-methionine <=> 2-Polyprenyl-6-methoxyphenol + S-Adenosyl-L-homocysteine (R08769, EC 2.1.1.222). Catalysed by 2-polyprenyl-6-hydroxyphenyl methylase / 3-demethylubiquinone-9 3-methyltransferase: ubiG (VC0395_A0876).
6) 2-Polyprenyl-6-methoxyphenol => 2-Methoxy-6-all-trans-polyprenyl-1,4-benzoquinol. 2-Polyprenyl-6-methoxyphenol + Oxygen <=> 2-Methoxy-6-all-trans-polyprenyl-1,4-benzoquinol + H2O (R12658, EC 1.14.13.-). Catalysed by 2-octaprenyl-6-methoxyphenol hydroxylase: ubiH (VC0395_A2052).
7) 2-Methoxy-6-all-trans-polyprenyl-1,4-benzoquinol => 5-Methoxy-2-methyl-3-(all-trans-polyprenyl)benzene-1,4-diol. S-Adenosyl-L-methionine + 2-Methoxy-6-all-trans-polyprenyl-1,4-benzoquinol <=> S-Adenosyl-L-homocysteine + 5-Methoxy-2-methyl-3-(all-trans-polyprenyl)benzene-1,4-diol (R09737, EC 2.1.1.201). Catalysed by demethylmenaquinone methyltransferase / 2-methoxy-6-polyprenyl-1,4-benzoquinol methylase: ubiE.
8) 5-Methoxy-2-methyl-3-(all-trans-polyprenyl)benzene-1,4-diol => 3-Demethylubiquinol. 5-Methoxy-2-methyl-3-(all-trans-polyprenyl)benzene-1,4-diol + Reduced acceptor + Oxygen <=> 3-Demethylubiquinol + Acceptor + H2O (R12067, EC 1.14.99.60). Catalysed by 3-demethoxyubiquinol 3-hydroxylase: VC0395_A0485.
9) 3-Demethylubiquinol => Ubiquinol. S-Adenosyl-L-methionine + 3-Demethylubiquinol <=> S-Adenosyl-L-homocysteine + Ubiquinol (R12657, EC 2.1.1.64). Catalysed by 2-polyprenyl-6-hydroxyphenyl methylase / 3-demethylubiquinone-9 3-methyltransferase: ubiG.

## Further reactions
  Phylloquinone => Phylloquinol. Phylloquinone + NADH + H+ <=> Phylloquinol + NAD+ (R03816, EC 1.6.5.2). Catalysed by NAD(P)H dehydrogenase (quinone): wrbA (VC0395_A1746).
  Links 2-Polyprenyl-3-methyl-6-methoxy-1,4-benzoquinone and 2-Polyprenyl-3-methyl-5-hydroxy-6-methoxy-1,4-benzoquinone. 2-Polyprenyl-3-methyl-6-methoxy-1,4-benzoquinone + Reduced acceptor + Oxygen <=> 2-Polyprenyl-3-methyl-5-hydroxy-6-methoxy-1,4-benzoquinone + Acceptor + H2O (R08775, EC 1.14.13.-). Catalysed by 3-demethoxyubiquinol 3-hydroxylase: VC0395_A0485.
  Menaquinone => Menaquinol. Menaquinone + H+ + NADH <=> Menaquinol + NAD+ (R02964, EC 1.6.5.2). Catalysed by NAD(P)H dehydrogenase (quinone): wrbA.
  3-(4-Hydroxyphenyl)pyruvate => Homogentisate. 3-(4-Hydroxyphenyl)pyruvate + Oxygen <=> Homogentisate + CO2 (R02521, EC 1.13.11.27). Catalysed by 4-hydroxyphenylpyruvate dioxygenase: hppD (VC0395_A0960).
  2-Polyprenyl-6-methoxyphenol + Oxygen <=> 2-Polyprenyl-6-methoxy-1,4-benzoquinone + H2O (R08773, EC 1.14.13.-). Catalysed by 2-octaprenyl-6-methoxyphenol hydroxylase: ubiH.
  2-Polyprenyl-6-methoxy-1,4-benzoquinone + S-Adenosyl-L-methionine <=> 2-Polyprenyl-3-methyl-6-methoxy-1,4-benzoquinone + S-Adenosyl-L-homocysteine (R08774). Catalysed by demethylmenaquinone methyltransferase / 2-methoxy-6-polyprenyl-1,4-benzoquinol methylase: ubiE.

Name of this pathway: Ubiquinone and other terpenoid-quinone biosynthesis - Vibrio cholerae O1 O395
KEGG pathway vco00130
Class: Metabolism > Metabolism of cofactors and vitamins

Ubiquinone (UQ), also called coenzyme Q, and plastoquinone (PQ) are electron carriers in oxidative phosphorylation and photosynthesis, respectively. The quinoid nucleus of ubiquinone is derived from the shikimate pathway; 4-hydroxybenzoate is directly formed from chorismate in bacteria, while it can be formed from either chorismate or tyrosine in yeast. The following biosynthesis of terpenoid moiety involves reactions of prenylation, decarboxylation, and three hydroxylations alternating with three methylations. The order of these reactions are somewhat different between bacteria and yeast. Phylloquinone (vitamin K1), menaquinone (vitamin K2), and tocopherol (vitamin E) are fat-soluble vitamins. Phylloquinone is a compound present in all photosynthetic plants serving as a cofactor for photosystem I-mediated electron transport. Menaquinone is an obligatory component of the electron-transfer pathway in bacteria.

## Modules complete in this genome
  Menaquinone biosynthesis, chorismate (+ polyprenyl-PP) => menaquinol (M00116)
  Ubiquinone biosynthesis, prokaryotes, chorismate (+ polyprenyl-PP) => ubiquinol (M00117)
  Ubiquinone biosynthesis, O2-independent, prokaryotes, chorismate (+ polyprenyl-PP) => ubiquinol (M00989)
